One subsystem of Path2Models BMID000000141114, a genome-scale metabolic model of Cyanothece sp. (strain PCC 7424): 7 reactions and 10 genes.
The model assigns no subsystems; reactions are grouped by the KEGG pathway of their KEGG reaction, so a group may be only a fragment of its pathway. Arrows are two-way because the pipeline did not curate directions.

1. 4-aminobutanal:NAD+ 1-oxidoreductase, EC 1.2.1.-, 1.2.1.19, 1.2.1.3
   H2O + 4-ammoniobutanal + NAD(+) <-> 2 H(+) + NADH(2-) + 4-aminobutanoate  (intracellular)
   Genes: PCC7424_0165 or PCC7424_2213 or PCC7424_3759
   KEGG R02549

2. 3-aminopropanal:NAD+ oxidoreductase, EC 1.2.1.-, 1.2.1.19, 1.2.1.3, 1.2.1.5, 1.2.1.8
   H2O + 3-ammoniopropanal + NAD(+) <-> 2 H(+) + NADH(2-) + beta-alanine zwitterion  (intracellular)
   Genes: PCC7424_0165 or PCC7424_2213 or PCC7424_3759
   KEGG R00904

3. beta-alanine:2-oxoglutarate aminotransferase, EC 2.6.1.19, 2.6.1.55
   3-oxopropanoate + L-glutamate <-> beta-alanine zwitterion + 2-oxoglutarate  (intracellular)
   Genes: PCC7424_4452
   KEGG R00908

4. (R)-Pantoate:beta-alanine ligase (AMP-forming), EC 6.3.2.1
   H(+) + diphosphate(3-) + AMP + (R)-pantothenate <-> beta-alanine zwitterion + ATP + (R)-pantoate  (intracellular)
   Genes: PCC7424_5340 or MetaCyc_GJP7_5397_MONOMER
   KEGG R02473

5. L-aspartate 1-carboxy-lyase (beta-alanine-forming), EC 4.1.1.11, 4.1.1.15
   H(+) + L-aspartate(1-) <-> CO(2) + beta-alanine zwitterion  (intracellular)
   Genes: PCC7424_4323 or MetaCyc_GJP7_4373_MONOMER
   KEGG R00489

6. L-Alanine:3-oxopropanoate aminotransferase, EC 2.6.1.18
   3-oxopropanoate + L-alanine zwitterion <-> beta-alanine zwitterion + pyruvate  (intracellular)
   Genes: PCC7424_4452
   KEGG R00907

7. S-adenosylmethioninamine:spermidine 3-aminopropyltransferase, EC 2.5.1.16, 2.5.1.22
   H(+) + 5'-S-methyl-5'-thioadenosine + spermine(4+) <-> spermidine(3+) + S-adenosylmethioninaminium  (intracellular)
   Genes: PCC7424_4961 or MetaCyc_GJP7_5016_MONOMER
   KEGG R02869

Genes: PCC7424_0165, PCC7424_2213, PCC7424_3759, PCC7424_4961, MetaCyc_GJP7_5016_MONOMER, PCC7424_4452, PCC7424_5340, MetaCyc_GJP7_5397_MONOMER, PCC7424_4323, MetaCyc_GJP7_4373_MONOMER

Subsystem: beta-Alanine metabolism